A KEGG organism pathway
Organism: Gymnogyps californianus (California condor) (Eukaryotes > Animals > Birds > Accipitriformes)
Projected from a reference pathway through KEGG orthologs, so not all of it need apply to this organism.

Genes:
- COL1A2 (127012926): collagen alpha-2(I) chain [K06236]
- COL3A1 (127018665): collagen alpha-1(III) chain isoform X1 [K19720]
- COL5A2 (127018731): collagen alpha-2(V) chain isoform X1 [K19721]
- COL11A1 (127018810): collagen alpha-1(XI) chain isoform X1 [K19721]
- COL24A1 (127019101): collagen alpha-1(XXIV) chain [K19721]
- COL27A1 (127023597): LOW QUALITY PROTEIN: collagen alpha-1(XXVII) chain [K19721]
- COL5A1 (127023679): LOW QUALITY PROTEIN: collagen alpha-1(V) chain [K19721]
- 127023828: collagen alpha-1(I) chain-like [K19721]
- COL5A3 (127028727): collagen alpha-3(V) chain [K19721]
- COL9A1 (127014467): collagen alpha-1(IX) chain [K08131]
- COL9A3 (127023319): collagen alpha-3(IX) chain [K08131]
- COL9A2 (127024988): LOW QUALITY PROTEIN: collagen alpha-2(IX) chain [K08131]
- DCN (127023547): decorin [K04660]
- VCAN (127027097): versican core protein isoform X1 [K06793]
- ELN (127024500): elastin [K14211]
- 127012683: LOW QUALITY PROTEIN: collagen alpha-4(VI) chain-like [K06238]
- COL6A2 (127018133): collagen alpha-2(VI) chain isoform X1 [K06238]
- COL6A1 (127018298): collagen alpha-1(VI) chain [K06238]
- COL6A3 (127018557): LOW QUALITY PROTEIN: collagen alpha-3(VI) chain [K06238]
- THBS1 (127016366): thrombospondin-1 [K16857]
- THBS2 (127014228): thrombospondin-2 [K04659]
- COMP (127025421): cartilage oligomeric matrix protein [K04659]
- THBS4 (127027442): thrombospondin-4 isoform X1 [K04659]
- FBN1 (127020844): fibrillin-1 isoform X1 [K06825]
- FBN3 (127025412): fibrillin-3 [K23342]
- FBN2 (127027158): fibrillin-2 [K23342]
- COL4A2 (127012937): collagen alpha-2(IV) chain [K06237]
- COL4A6 (127019742): LOW QUALITY PROTEIN: collagen alpha-6(IV) chain [K06237]
- COL4A5 (127019835): LOW QUALITY PROTEIN: collagen alpha-5(IV) chain [K06237]
- COL4A4 (127019907): collagen alpha-4(IV) chain isoform X1 [K06237]
- COL4A3 (127020177): collagen alpha-3(IV) chain [K06237]
- COL4A1 (127029781): LOW QUALITY PROTEIN: collagen alpha-1(IV) chain [K06237]
- FBLN2 (127021450): fibulin-2 [K17307]
- FBLN1 (127025400): fibulin-1 isoform X1 [K17307]
- NID1 (127014244): nidogen-1 [K06826]
- NID2 (127016360): nidogen-2 isoform X1 [K06826]
- FN1 (127018551): fibronectin isoform X1 [K05717]
- SDC1 (127014037): syndecan-1 [K06257]
- SDC2 (127013525): syndecan-2 [K16336]
- SDC3 (127024948): syndecan-3 [K16337]
- SDC4 (127023204): syndecan-4 [K16338]
- AGRN (127024736): LOW QUALITY PROTEIN: agrin [K06254]
- 127013144: desmocollin-1-like [K07601]
- 127012825: desmoglein-2-like [K07597]
- PKP2 (127022734): plakophilin-2 isoform X1 [K12642]
- JUP (127026609): junction plakoglobin [K10056]
- DSP (127012742): desmoplakin isoform X1 [K10381]
- VIM (127029880): vimentin [K07606]
- DES (127018170): desmin isoform X1 [K07610]
- LAMA1 (127012638): laminin subunit alpha-1 [K05637]
- LAMA2 (127014522): laminin subunit alpha-2 [K05637]
- ITGA1 (127027464): integrin alpha-1 [K06480]
- 127028624: integrin alpha-1-like [K06480]
- ITGA2 (127027463): integrin alpha-2 [K06481]
- ITGA2B (127026748): LOW QUALITY PROTEIN: integrin alpha-IIb [K06476]
- ITGA4 (127018544): integrin alpha-4 [K06483]
- ITGA6 (127018519): integrin alpha-6 isoform X1 [K06485]
- ITGA7 (127028356): LOW QUALITY PROTEIN: integrin alpha-7 [K06583]
- ITGA8 (127013243): integrin alpha-8 [K06584]
- ITGA9 (127029955): integrin alpha-9 [K06585]
- ITGA10 (127026981): integrin alpha-10 [K06586]
- ITGA11 (127020720): integrin alpha-11 isoform X1 [K06587]
- ITGAV (127018161): integrin alpha-V isoform X1 [K06487]
- ITGB1 (127029909): integrin beta-1 isoform X1 [K05719]
- ITGB3 (127026398): integrin beta-3 [K06493]
- ITGB4 (127023916): LOW QUALITY PROTEIN: integrin beta-4 [K06525]
- ITGB5 (127018203): integrin beta-5 [K06588]
- ITGB6 (127018249): integrin beta-6 isoform X1 [K06589]
- ITGB8 (127013190): integrin beta-8 isoform X1 [K06591]
- TLN2 (127020534): talin-2 isoform X1 [K06271]
- VCL (127018096): vinculin isoform X1 [K05700]
- ACTN2 (127014114): alpha-actinin-2 isoform X1 [K21073]
- 127020794: actin, cytoplasmic type 5 isoform X1 [K05692]
- ACTB (127022299): actin, cytoplasmic 1 [K05692]
- ACTG2 (127025279): actin, gamma-enteric smooth muscle isoform X1 [K12315]
- DAG1 (127021491): dystroglycan 1 [K06265]
- SGCE (127013098): epsilon-sarcoglycan isoform X1 [K27061]
- SGCB (127016192): beta-sarcoglycan [K12566]
- SGCD (127021971): delta-sarcoglycan [K12563]
- SGCG (127026540): gamma-sarcoglycan [K12564]
- SGCZ (127016181): zeta-sarcoglycan [K27062]
- SSPN (127028392): sarcospan [K22194]
- DMD (127021401): dystrophin isoform X1 [K10366]
- SNTA1 (127023177): alpha-1-syntrophin [K24063]
- SNTB1 (127013659): LOW QUALITY PROTEIN: beta-1-syntrophin [K24064]
- SNTB2 (127021129): beta-2-syntrophin [K24064]
- DTNA (127029866): dystrobrevin alpha isoform X1 [K26998]
- ATP1A1 (127029534): sodium/potassium-transporting ATPase subunit alpha-1 [K01539; EC 7.2.2.13]
- ATP1B1 (127017544): sodium/potassium-transporting ATPase subunit beta-1 [K01540]
- ATP1B4 (127019501): protein ATP1B4 [K01540]
- ATP1B3 (127020035): sodium/potassium-transporting ATPase subunit beta-3 isoform X1 [K01540]
- ANK3 (127017862): ankyrin-3 [K09259]
- SPTAN1 (127023610): LOW QUALITY PROTEIN: spectrin alpha chain, non-erythrocytic 1 [K06114]
- SPTBN1 (127015077): spectrin beta chain, non-erythrocytic 1 isoform X1 [K06115]
- SPTBN5 (127017297): spectrin beta chain, non-erythrocytic 5 [K06115]
- CSRP3 (127016975): cysteine and glycine-rich protein 3 [K09377]
- CSRP2 (127020818): cysteine and glycine-rich protein 2 [K09377]
- CSRP1 (127026296): cysteine and glycine-rich protein 1 [K09377]
- MYH7B (127023517): LOW QUALITY PROTEIN: myosin-7B [K24220]
- 127023881: myosin heavy chain, skeletal muscle, adult-like isoform X1 [K24220]
- 127023884: myosin heavy chain, skeletal muscle, adult-like isoform X1 [K24220]
- 127023886: LOW QUALITY PROTEIN: myosin heavy chain, skeletal muscle, adult-like [K24220]
- 127023889: myosin-1B isoform X1 [K24220]
- MYH15 (127026913): myosin-15 [K24220]
- MYH11 (127022594): myosin-11 isoform X1 [K10352]
- MYH10 (127023994): LOW QUALITY PROTEIN: myosin-10 [K10352]
- MYH9 (127025850): myosin-9 [K10352]
- MYL1 (127018175): myosin light chain 1/3, skeletal muscle isoform [K05738]
- MYL3 (127013002): myosin light chain 3 [K12749]
- 127026490: myosin light chain, embryonic [K12750]
- MYL2 (127022865): myosin regulatory light chain 2, ventricular/cardiac muscle isoform isoform X1 [K10351]
- MYL7 (127028243): myosin regulatory light chain 2, atrial isoform [K12754]
- MYL9 (127023144): myosin regulatory light polypeptide 9 [K12755]
- MYBPC1 (127018043): myosin-binding protein C, slow-type [K12557]
- MYBPC3 (127016355): myosin-binding protein C, cardiac-type [K12568]
- MYBPH (127026352): myosin-binding protein H [K24494]
- ACTA1 (127014000): actin, alpha skeletal muscle [K10354]
- 127016508: actin, alpha skeletal muscle B isoform X1 [K12314]
- ACTC1 (127016582): actin, alpha cardiac muscle 1 isoform X1 [K12314]
- TNNC1 (127021544): troponin C, slow skeletal and cardiac muscles [K05865]
- TNNI1 (127026267): LOW QUALITY PROTEIN: troponin I, slow skeletal muscle [K10371]
- TNNC2 (127023313): troponin C, skeletal muscle [K12042]
- TNNI2 (127016988): troponin I, fast skeletal muscle [K12043]
- TNNT3 (127016501): troponin T, fast skeletal muscle [K12046]
- TNNT2 (127026177): troponin T, cardiac muscle isoform X1 [K12045]
- TPM1 (127020625): tropomyosin alpha-1 chain isoform X1 [K10373]
- TPM3 (127027043): tropomyosin alpha-3 chain isoform X1 [K09290]
- TPM4 (127025673): tropomyosin alpha-4 chain isoform X1 [K10375]
- TTN (127018733): titin [K12567; EC 2.7.11.1]
- MYOT (127022125): myotilin isoform X1 [K19875]
- SYNPO2 (127015388): synaptopodin-2 isoform X1 [K24066]
- NEB (127018741): LOW QUALITY PROTEIN: nebulin [K18267]
- NEBL (127013261): nebulette isoform X1 [K25865]
- MYOZ2 (127015915): myozenin-2 [K26050]
- MYOZ1 (127017882): myozenin-1 [K26050]
- MYOZ3 (127022180): myozenin-3 [K26050]
- PDLIM3 (127015716): PDZ and LIM domain protein 3 isoform X1 [K23353]
- PDLIM1 (127017878): PDZ and LIM domain protein 1 [K23353]
- PDLIM4 (127021978): PDZ and LIM domain protein 4 isoform X1 [K23353]
- PDLIM2 (127025340): PDZ and LIM domain protein 2 [K23353]
- CAPZA3 (127017496): F-actin-capping protein subunit alpha-3 [K10364]
- CAPZA2 (127021100): F-actin-capping protein subunit alpha-2 [K10364]
- CAPZA1 (127026130): F-actin-capping protein subunit alpha-1 [K10364]
- CAPZB (127024750): F-actin-capping protein subunit beta isoform X1 [K10365]
- XIRP1 (127013581): xin actin-binding repeat-containing protein 1 isoform X1 [K27381]
- NRAP (127017655): nebulin-related-anchoring protein [K24421]
- MYPN (127017614): myopalladin [K22028]
- PDLIM5 (127015971): PDZ and LIM domain protein 5 isoform X1 [K19867]
- LDB3 (127018040): LIM domain-binding protein 3 isoform X1 [K19867]
- 127020452: tropomodulin-3 [K10370]
- TMOD2 (127020731): tropomodulin-2 isoform X1 [K10370]
- TMOD4 (127026969): tropomodulin-4 [K10370]
- TMOD1 (127027821): tropomodulin-1 isoform X1 [K10370]
- ZYX (127023032): zyxin isoform X1 [K06273]
- FHL1 (127019830): four and a half LIM domains protein 1 isoform X1 [K14365]
- FHL2 (127023618): four and a half LIM domains protein 2 [K14380]
- FHL3 (127025107): four and a half LIM domains protein 3 isoform X1 [K24414]
- C6H10orf71 (127017730): cardiac-enriched FHL2-interacting protein [K28413]
- LMOD2 (127021391): leiomodin-2 isoform X1 [K22030]
- LMOD3 (127021556): leiomodin-3 [K22030]
- LMOD1 (127026349): leiomodin-1 isoform X1 [K22030]
- ANKRD1 (127017720): LOW QUALITY PROTEIN: ankyrin repeat domain-containing protein 1 [K21433]
- FMNL2 (127018522): formin-like protein 2 isoform X1 [K23957]
- FMNL1 (127026466): LOW QUALITY PROTEIN: formin-like protein 1 [K23957]
- 127017032: inverted formin-2-like [K23958]
- DAAM2 (127015047): disheveled-associated activator of morphogenesis 2 [K04512]
- DAAM1 (127016625): disheveled-associated activator of morphogenesis 1 isoform X1 [K04512]
- DIAPH2 (127019785): protein diaphanous homolog 2 [K05741]
- DIAPH3 (127022255): protein diaphanous homolog 3 [K05745]
- FMN2 (127014459): formin-2 [K02184]
- MYOM1 (127012841): myomesin-1 isoform X1 [K24495]
- MYOM2 (127014275): myomesin-2 [K24495]
- MYOM3 (127025029): myomesin-3 [K24495]
- ENO2 (127019680): gamma-enolase isoform X1 [K01689; EC 4.2.1.11]
- ENO1 (127024706): alpha-enolase [K01689; EC 4.2.1.11]
- ANK2 (127015855): ankyrin-2 isoform X1 [K09255]
- TRIM55 (127012914): tripartite motif-containing protein 55 isoform X1 [K10654]
- TRIM63 (127025013): E3 ubiquitin-protein ligase TRIM63 isoform X1 [K10655; EC 2.3.2.27]
- AMPD3 (127016861): AMP deaminase 3 isoform X1 [K01490; EC 3.5.4.6]
- AMPD2 (127026182): AMP deaminase 2 [K01490; EC 3.5.4.6]
- AMPD1 (127026241): AMP deaminase 1 [K01490; EC 3.5.4.6]
- OBSCN (127012712): obscurin [K17531; EC 2.7.11.1]
- CAPN3 (127016432): calpain-3 isoform X1 [K08573; EC 3.4.22.54]
- SYNE3 (127016828): nesprin-3 [K21761]
- SYNE1 (127015295): LOW QUALITY PROTEIN: nesprin-1 [K19326]
- SYNE2 (127017316): nesprin-2 [K19346]
- SUN1 (127022556): SUN domain-containing protein 1 isoform X1 [K19347]
- SUN2 (127029748): LOW QUALITY PROTEIN: SUN domain-containing protein 2 [K19347]
- TMEM43 (127021776): transmembrane protein 43 [K27488]
- LBR (127014953): delta(14)-sterol reductase LBR [K19532; EC 1.3.1.70]
- LMNA (127026944): lamin [K12641]
- 127020779: lamin-L(III)-like isoform X1 [K07611]
- LMNB2 (127025434): lamin-B2 [K07611]
- LMNB1 (127027118): lamin-B1 [K07611]

This pathway is Cytoskeleton in muscle cells - Gymnogyps californianus (California condor).
KEGG pathway gcl04820
Class: Cellular Processes > Cell motility
